Organism: Brettanomyces bruxellensis. Proteins placed by automatic annotation (unreviewed entries).

Sub-pathway: chorismate from D-erythrose 4-phosphate and phosphoenolpyruvate
Step 7 of 7: chorismate synthase (EC 4.2.3.5). Genes: ARO2 (DEBR0S2_10110G, A0A7D9H1M3)
  5-O-(1-carboxyvinyl)-3-phosphoshikimate = chorismate + phosphate [RHEA:21020]

Pathway: chorismate biosynthesis (metabolic intermediate biosynthesis) in Brettanomyces bruxellensis.
